Organism: Sequoiadendron giganteum
Source: MapMan bin assignment (PLAZA 5.0)

Genes assigned to this bin (1):
- SEGI_17449

MapMan bin: Coenzyme metabolism > tetrapyrrol biosynthesis > 5-aminolevulinic acid formation > glutamate-1-semialdehyde-2,1-aminomutase
Identifier: 7.12.1.4
Parent bin: Coenzyme metabolism > tetrapyrrol biosynthesis > 5-aminolevulinic acid formation
